# Ribosome - Sulfurihydrogenibium sp. YO3AOP1
KEGG pathway sul03010
Organism: Sulfurihydrogenibium sp. YO3AOP1 (Prokaryotes > Bacteria > Aquificota > Sulfurihydrogenibium)
The steps and any description are KEGG's general ones. This genome's genes are matched to them by orthology.
Class: Genetic Information Processing > Translation

## Genes
SYO3AOP1_1149: RNA binding S1 domain protein [K02945]
SYO3AOP1_0577: ribosomal protein S2 [K02967]
SYO3AOP1_0285: ribosomal protein S3 [K02982]
SYO3AOP1_0264: ribosomal protein S4 [K02986]
SYO3AOP1_0274: ribosomal protein S5 [K02988]
SYO3AOP1_1689: ribosomal protein S6 [K02990]
SYO3AOP1_0295: ribosomal protein S7 [K02992]
SYO3AOP1_0277: ribosomal protein S8 [K02994]
SYO3AOP1_1730: ribosomal protein S9 [K02996]
SYO3AOP1_0292: ribosomal protein S10 [K02946]
SYO3AOP1_0265: ribosomal protein S11 [K02948]
SYO3AOP1_0296: ribosomal protein S12 [K02950]
SYO3AOP1_0266: ribosomal protein S13 [K02952]
SYO3AOP1_0278: ribosomal protein S14 [K02954]
SYO3AOP1_0791: ribosomal protein S15 [K02956]
SYO3AOP1_1167: ribosomal protein S16 [K02959]
SYO3AOP1_0282: ribosomal protein S17 [K02961]
SYO3AOP1_1691: ribosomal protein S18 [K02963]
SYO3AOP1_0287: ribosomal protein S19 [K02965]
SYO3AOP1_0094: ribosomal protein S20 [K02968]
SYO3AOP1_1227: ribosomal protein S21 [K02970]
SYO3AOP1_0301: ribosomal protein L1 [K02863]
SYO3AOP1_0288: ribosomal protein L2 [K02886]
SYO3AOP1_0291: ribosomal protein L3 [K02906]
SYO3AOP1_0290: ribosomal protein L4/L1e [K02926]
SYO3AOP1_0279: ribosomal protein L5 [K02931]
SYO3AOP1_0276: ribosomal protein L6 [K02933]
SYO3AOP1_0299: ribosomal protein L7/L12 [K02935]
SYO3AOP1_1692: ribosomal protein L9 [K02939]
SYO3AOP1_0300: ribosomal protein L10 [K02864]
SYO3AOP1_0302: ribosomal protein L11 [K02867]
SYO3AOP1_1729: ribosomal protein L13 [K02871]
SYO3AOP1_0281: ribosomal protein L14 [K02874]
SYO3AOP1_0272: ribosomal protein L15 [K02876]
SYO3AOP1_0284: ribosomal protein L16 [K02878]
SYO3AOP1_0262: ribosomal protein L17 [K02879]
SYO3AOP1_0275: ribosomal protein L18 [K02881]
SYO3AOP1_0190: ribosomal protein L19 [K02884]
SYO3AOP1_1685: ribosomal protein L20 [K02887]
SYO3AOP1_0763: ribosomal protein L21 [K02888]
SYO3AOP1_0286: ribosomal protein L22 [K02890]
SYO3AOP1_0289: Ribosomal protein L25/L23 [K02892]
SYO3AOP1_0280: ribosomal protein L24 [K02895]
SYO3AOP1_1687: ribosomal 5S rRNA E-loop binding protein Ctc/L25/TL5 [K02897]
SYO3AOP1_0764: ribosomal protein L27 [K02899]
SYO3AOP1_0861: ribosomal protein L28 [K02902]
SYO3AOP1_0283: ribosomal protein L29 [K02904]
SYO3AOP1_0273: ribosomal protein L30 [K02907]
SYO3AOP1_0979: ribosomal protein L31 [K02909]
SYO3AOP1_0825: ribosomal protein L32 [K02911]
SYO3AOP1_0305: ribosomal protein L33 [K02913]
SYO3AOP1_0973: ribosomal protein L34 [K02914]
SYO3AOP1_1686: ribosomal protein L35 [K02916]
SYO3AOP1_0267: ribosomal protein L36 [K02919]
SYO3AOP1_R0017: 16S ribosomal RNA [K01977]
SYO3AOP1_R0033: 16S ribosomal RNA [K01977]
SYO3AOP1_R0028: 16S ribosomal RNA [K01977]
SYO3AOP1_R0014: 23S ribosomal RNA [K01980]
SYO3AOP1_R0030: 23S ribosomal RNA [K01980]
SYO3AOP1_R0025: 23S ribosomal RNA [K01980]
SYO3AOP1_R0013: 5S ribosomal RNA [K01985]
SYO3AOP1_R0029: 5S ribosomal RNA [K01985]
SYO3AOP1_R0024: 5S ribosomal RNA [K01985]
